Protoporphyrin-IX biosynthesis in Thioalkalivibrio nitratireducens DSM 14787

Class: Porphyrin-containing compound metabolism. Proteins placed by automatic annotation (unreviewed entries).

Sub-pathway: 5-aminolevulinate from L-glutamyl-tRNA(Glu)
Step 1 of 2: glutamyl-tRNA reductase (EC 1.2.1.70). Genes: hemA [H] (TVNIR_2677, L0DZ42)
  (S)-4-amino-5-oxopentanoate + tRNA(Glu) + NADP(+) = L-glutamyl-tRNA(Glu) + NADPH + H(+) [RHEA:12344]
Step 2 of 2: glutamate-1-semialdehyde 2,1-aminomutase (EC 5.4.3.8). Genes: hemL [H] (TVNIR_3454, L0E1K7)
  (S)-4-amino-5-oxopentanoate = 5-aminolevulinate [RHEA:14265]

Sub-pathway: coproporphyrinogen-III from 5-aminolevulinate
Step 1 of 4: porphobilinogen synthase (EC 4.2.1.24). Genes: hemB [H] (TVNIR_0409, L0DR97)
  2 5-aminolevulinate = porphobilinogen + 2 H2O + H(+) [RHEA:24064]
Step 2 of 4: hydroxymethylbilane synthase (EC 2.5.1.61). Genes: hemC [H] (TVNIR_3829, L0E2D6)
  4 porphobilinogen + H2O = hydroxymethylbilane + 4 NH4(+) [RHEA:13185]
Step 4 of 4: uroporphyrinogen decarboxylase (EC 4.1.1.37). Genes: hemE [H] (TVNIR_3476, L0E397)
  uroporphyrinogen III + 4 H(+) = coproporphyrinogen III + 4 CO2 [RHEA:19865]

Sub-pathway: protoporphyrinogen-IX from coproporphyrinogen-III (AdoMet route)
Step 1 of 1: coproporphyrinogen dehydrogenase (EC 1.3.98.3). Genes: hemN [H] (TVNIR_2183, L0DW69)
  coproporphyrinogen III + 2 S-adenosyl-L-methionine = protoporphyrinogen IX + 2 5'-deoxyadenosine + 2 L-methionine + 2 CO2 [RHEA:15425]

Sub-pathway: protoporphyrinogen-IX from coproporphyrinogen-III (O2 route)
Step 1 of 1: coproporphyrinogen oxidase (EC 1.3.3.3). Genes: hemF [H] (TVNIR_0410, L0DT01)
  coproporphyrinogen III + O2 + 2 H(+) = protoporphyrinogen IX + 2 CO2 + 2 H2O [RHEA:18257]

Not placed at a step:
Other members. Genes: hemD [H] (TVNIR_3828, L0E2H9)
